NAD(+) biosynthesis in Cryobacterium fucosi

Class: Cofactor biosynthesis. Proteins placed by automatic annotation (unreviewed entries).

Sub-pathway: iminoaspartate from L-aspartate (oxidase route)
Step 1 of 1: L-aspartate oxidase (EC 1.4.3.16). Genes: nadB (E3T48_08270, A0A4R9BA28)
  L-aspartate + O2 = iminosuccinate + H2O2 [RHEA:25876]

Sub-pathway: nicotinate D-ribonucleotide from nicotinate
Step 1 of 1: nicotinate phosphoribosyltransferase (EC 6.3.4.21). Genes: E3T48_08405 (A0A4R9BA47)
  5-phospho-alpha-D-ribose 1-diphosphate + nicotinate + ATP + H2O = nicotinate beta-D-ribonucleotide + ADP + phosphate + diphosphate [RHEA:36163]

Sub-pathway: quinolinate from L-kynurenine
Step 2 of 3: kynureninase (EC 3.7.1.3). Genes: E3T48_00150 (A0A4R9BGP5)
  L-kynurenine + H2O = anthranilate + L-alanine + H(+) [RHEA:16813]
  3-hydroxy-L-kynurenine + H2O = 3-hydroxyanthranilate + L-alanine + H(+) [RHEA:25143]

Sub-pathway: quinolinate from iminoaspartate
Step 1 of 1: quinolinate synthase (EC 2.5.1.72). Genes: nadA (E3T48_08275, A0A4R9B7J4)
  iminosuccinate + dihydroxyacetone phosphate = quinolinate + phosphate + 2 H2O + H(+) [RHEA:25888]

Sub-pathway: nicotinate D-ribonucleotide from quinolinate
Step 1 of 1: nicotinate-nucleotide diphosphorylase (carboxylating) (EC 2.4.2.19). Genes: E3T48_08265 (A0A4V3IVD0)
  nicotinate beta-D-ribonucleotide + CO2 + diphosphate = quinolinate + 5-phospho-alpha-D-ribose 1-diphosphate + 2 H(+) [RHEA:12733]

Sub-pathway: deamido-NAD(+) from nicotinate D-ribonucleotide
Step 1 of 1: nicotinate-nucleotide adenylyltransferase (EC 2.7.7.18). Genes: nadD (E3T48_12980, A0A4R9B3S9)
  nicotinate beta-D-ribonucleotide + ATP + H(+) = deamido-NAD(+) + diphosphate [RHEA:22860]

Sub-pathway: NAD(+) from deamido-NAD(+) (ammonia route)
Step 1 of 1: NAD(+) synthase (EC 6.3.1.5). Genes: nadE (E3T48_12595, A0A4R9B3G5)
  deamido-NAD(+) + NH4(+) + ATP = AMP + diphosphate + NAD(+) + H(+) [RHEA:21188]
